Organism: Companilactobacillus pabuli. Proteins placed by automatic annotation (unreviewed entries).

Sub-pathway: D-galactose 6-phosphate and beta-D-glucose from lactose 6-phosphate
Step 1 of 1: 6-phospho-beta-galactosidase (EC 3.2.1.85). Genes: lacG (G6534_04325, A0A7L7KVQ2), lacG (G6534_11140, A0A7L7KZC1)
  a 6-phospho-beta-D-galactoside + H2O = D-galactose 6-phosphate + an alcohol [RHEA:24568]

Pathway: lactose degradation (carbohydrate metabolism) in Companilactobacillus pabuli.
